Organism: Cyanidioschyzon merolae

Inferred computationally, by protein orthology, from the curated rice pathway; names of forms and residue numbers follow that pathway's proteins.

Steps:

Step 1: Glutathione-disulfide reductase
Equation: GSSG + NADPH + H+ → 2 GSH + NADP+
Takes place in: cytosol
Catalyst: CYME_CMC043C, glutathione-disulfide reductase (NADPH) activity (EC 1.8.1.7)
Where:
  GSSG = glutathione disulfide(2-)
  GSH = glutathionate(1-)

Members (1): CYME_CMC043C

These steps make up the pathway: Glutathione redox reactions II
Plant Reactome R-CME-1119298

Part of: Cofactor biosyntheses